Organism: Aegilops tauschii
Source: MapMan bin assignment (PLAZA 5.0)

Endoplasmic reticulum-plasma membrane transfer (3):
AET4Gv20532300, AET5Gv20760200, AET7Gv21078600

Endoplasmic reticulum-plastid transfer (25):
AET2Gv20976300, AET1Gv20964400, AET7Gv20897100, AET5Gv20130300, AET3Gv20391600, AET5Gv20887700, AET5Gv20862800, AET2Gv20626900, AET2Gv20428900, AET5Gv20425700, AET4Gv20460000, AET1Gv20841800, AET5Gv20988900, AET5Gv20274600, AET4Gv20234400, AET7Gv20572500, AET4Gv20814800, AET4Gv20452200, AET3Gv20428300, AET7Gv21180000, AET6Gv20397500, AET1Gv20001800, AET5Gv20333100, AET7Gv20680000, AET1Gv20345300

Fatty acid export protein (7):
AET5Gv20638200, AET3Gv20778100, AET2Gv20471700, AET7Gv20485500, AET5Gv20640000, AET7Gv20552900, AET2Gv20748900

Peroxisomal fatty acid transporter (2):
AET3Gv21212700, AET1Gv20053000

Fatty acid transporter (1):
AET1Gv20821000

MapMan bin: Lipid metabolism > lipid trafficking
Identifier: 5.8
Parent bin: Lipid metabolism
Child terms with annotated genes: Lipid metabolism > lipid trafficking > endoplasmic reticulum-plasma membrane lipid transfer (3); Lipid metabolism > lipid trafficking > endoplasmic reticulum-plastid lipid transfer (25); Lipid metabolism > lipid trafficking > fatty acid export protein (FAX) (7); Lipid metabolism > lipid trafficking > peroxisomal fatty acid transporter (PXA1) (2); Lipid metabolism > lipid trafficking > fatty acid transporter (ABCA) (1)
